Pathway: Glycerophospholipid metabolism - Polyodon spathula (Mississippi paddlefish)
KEGG pathway pspa00564
Organism: Polyodon spathula (Mississippi paddlefish) (Eukaryotes > Animals > Fishes > other Actinopterygii)
Projected from a reference pathway through KEGG orthologs, so not all of it need apply to this organism.
Class: Metabolism > Lipid metabolism

Phosphatidylcholine (PC) biosynthesis, choline => PC (module M00090, complete in this genome):
Step 1: Choline => Choline phosphate. ATP + Choline <=> ADP + Choline phosphate (R01021, EC 2.7.1.32). Catalysed by choline/ethanolamine kinase: chka (121294618), 121318211, chkb (121319926).
Step 2: Choline phosphate => CDP-choline. CTP + Choline phosphate <=> Diphosphate + CDP-choline (R01890, EC 2.7.7.15). Catalysed by choline-phosphate cytidylyltransferase: 121302770, 121323030, 121327078.
Step 3: CDP-choline => Phosphatidylcholine. CDP-choline + 1,2-Diacyl-sn-glycerol <=> CMP + Phosphatidylcholine (R01321, EC 2.7.8.2). Catalysed by diacylglycerol cholinephosphotransferase: chpt1 (121318429), 121319670; choline/ethanolamine phosphotransferase: 121299674, 121299717.

Phosphatidylcholine (PC) biosynthesis, PE => PC (module M00091, complete in this genome):
Step 1: Phosphatidylethanolamine => Phosphatidyl-N-methylethanolamine. S-Adenosyl-L-methionine + Phosphatidylethanolamine <=> S-Adenosyl-L-homocysteine + Phosphatidyl-N-methylethanolamine (R02056, EC 2.1.1.17). Catalysed by phosphatidylethanolamine/phosphatidyl-N-methylethanolamine N-methyltransferase: pemt (121300871).
Step 2: Phosphatidyl-N-methylethanolamine => Phosphatidyl-N-dimethylethanolamine. S-Adenosyl-L-methionine + Phosphatidyl-N-methylethanolamine <=> S-Adenosyl-L-homocysteine + Phosphatidyl-N-dimethylethanolamine (R03424, EC 2.1.1.71). Catalysed by phosphatidylethanolamine/phosphatidyl-N-methylethanolamine N-methyltransferase: pemt.
Step 3: Phosphatidyl-N-dimethylethanolamine => Phosphatidylcholine. S-Adenosyl-L-methionine + Phosphatidyl-N-dimethylethanolamine <=> S-Adenosyl-L-homocysteine + Phosphatidylcholine (R01320, EC 2.1.1.71). Catalysed by phosphatidylethanolamine/phosphatidyl-N-methylethanolamine N-methyltransferase: pemt.

Phosphatidylethanolamine (PE) biosynthesis, ethanolamine => PE (module M00092, complete in this genome):
Step 1: Ethanolamine => Ethanolamine phosphate. ATP + Ethanolamine <=> ADP + Ethanolamine phosphate (R01468, EC 2.7.1.82). Catalysed by ethanolamine kinase: 121295065, 121300122, 121304701, 121318381, 121319719; choline/ethanolamine kinase: chka, 121318211, chkb.
Step 2: Ethanolamine phosphate => CDP-ethanolamine. CTP + Ethanolamine phosphate <=> Diphosphate + CDP-ethanolamine (R02038, EC 2.7.7.14). Catalysed by ethanolamine-phosphate cytidylyltransferase: pcyt2 (121295647), 121296273.
Step 3: CDP-ethanolamine => Phosphatidylethanolamine. CDP-ethanolamine + 1,2-Diacyl-sn-glycerol <=> CMP + Phosphatidylethanolamine (R02057, EC 2.7.8.1). Catalysed by ethanolaminephosphotransferase: 121314415, 121315572, 121317474; choline/ethanolamine phosphotransferase: 121299674, 121299717.

Phosphatidylethanolamine (PE) biosynthesis, PA => PS => PE (module M00093, partly present):
Step 1: Phosphatidate => CDP-diacylglycerol. CTP + Phosphatidate <=> Diphosphate + CDP-diacylglycerol (R01799, EC 2.7.7.41). Catalysed by phosphatidate cytidylyltransferase: 121299979, 121302221, 121302998, 121317481.
Step 2: CDP-diacylglycerol => Phosphatidylserine. Reaction R01800. No gene is listed for this step.
Step 3: Phosphatidylserine => Phosphatidylethanolamine. Phosphatidylserine <=> Phosphatidylethanolamine + CO2 (R02055, EC 4.1.1.65). Catalysed by phosphatidylserine decarboxylase: pisd (121296838), 121300020, 121307725.

Further reactions:
  Choline => Acetylcholine. Acetyl-CoA + Choline <=> CoA + Acetylcholine (R01023, EC 2.3.1.6). Catalysed by choline O-acetyltransferase: 121322124, 121326107.
  Acetylcholine => Choline. Acetylcholine + H2O <=> Choline + Acetate (R01026, EC 3.1.1.7). Catalysed by acetylcholinesterase: ache (121305682), 121306460.
  Choline phosphate => Choline. Choline phosphate + H2O <=> Choline + Orthophosphate (R06871, EC 3.1.3.75). Catalysed by phosphoethanolamine/phosphocholine phosphatase: phospho1 (121302043).
  Phosphatidylcholine => Phosphatidate. Phosphatidylcholine + H2O <=> Phosphatidate + Choline (R01310, EC 3.1.4.4). Catalysed by phospholipase D1/2: 121305648, 121322911, pld1a (121327426); phospholipase D3/4: pld3 (121304946), 121329666.
  Phosphatidate => 1,2-Diacyl-sn-glycerol. Phosphatidate + H2O <=> 1,2-Diacyl-sn-glycerol + Orthophosphate (R02239, EC 3.1.3.4). Catalysed by phospholipid phosphatase: 121300970, plpp1a (121304039), ppap2d (121304480), 121309578, 121314231, 121326438, 121331164; phosphatidate phosphatase LPIN: 121298151, lpin2 (121313159), 121314492, 121315521, 121317516, 121319373; diacylglycerol diphosphate phosphatase / phosphatidate phosphatase: 121302335, 121303131, plpp4 (121325462).
  1,2-Diacyl-sn-glycerol => Phosphatidate. ATP + 1,2-Diacyl-sn-glycerol <=> ADP + Phosphatidate (R02240, EC 2.7.1.107). Catalysed by diacylglycerol kinase (ATP): dgkza (121294700), si:dkey-172j4.3 (121295717), 121295726, 121296032, 121299052, 121307617, dgkaa (121308814), dgkb (121315060), 121318516, 121318690, 121319272, 121319582, dgkh (121320964), 121322412, 121323002, 121323557, 121327197, 121327947, 121329801.
  Phosphatidylcholine => 1-Acyl-sn-glycero-3-phosphocholine. Phosphatidylcholine + H2O <=> 1-Acyl-sn-glycero-3-phosphocholine + Fatty acid (R01315, EC 3.1.1.4). Catalysed by secretory phospholipase A2: pla2g12a (121294974), 121296830, 121296948, 121296949, 121297064, 121299617, 121300266, 121300306, 121300498, 121307564, 121307656, proca1 (121308739), 121321758, 121326104, 121326105; phospholipase B1, membrane-associated: plb1 (121316439), 121317693, si:dkey-177p2.18 (121324324); cytosolic phospholipase A2: 121323823, 121324293, 121326780, 121330672; calcium-independent phospholipase A2: pla2g6 (121306129); HRAS-like suppressor 3: 121306027, 121310123, plaat1l (121315332).
  1-Acyl-sn-glycero-3-phosphocholine => Phosphatidylcholine. Acyl-CoA + 1-Acyl-sn-glycero-3-phosphocholine <=> CoA + Phosphatidylcholine (R01318, EC 2.3.1.23). Catalysed by lysophosphatidylcholine acyltransferase / lyso-PAF acetyltransferase: lpcat2 (121296371), 121312866, lpcat1 (121314775); lysophospholipid acyltransferase: lpcat4 (121307371); lysophospholipid acyltransferase 5: 121296490, 121325743.
  Phosphatidylcholine => 2-Acyl-sn-glycero-3-phosphocholine. Phosphatidylcholine + H2O <=> 2-Acyl-sn-glycero-3-phosphocholine + Fatty acid (R01316, EC 3.1.1.32). Catalysed by HRAS-like suppressor 3: 121306027, 121310123, plaat1l.
  Phosphatidylcholine => 1-Acyl-sn-glycero-3-phosphocholine. Phosphatidylcholine + Sterol <=> 1-Acyl-sn-glycero-3-phosphocholine + Steryl ester (R02114, EC 2.3.1.43). Catalysed by lecithin-cholesterol acyltransferase: lcat (121325461).
  1-Acyl-sn-glycero-3-phosphocholine => sn-Glycero-3-phosphocholine. 1-Acyl-sn-glycero-3-phosphocholine + H2O <=> sn-Glycero-3-phosphocholine + Fatty acid (R02746, EC 3.1.1.5). Catalysed by lysophospholipase I: lypla1 (121314379); lysophospholipase III: 121296299, pla2g15 (121325795); phospholipase B1, membrane-associated: plb1, 121317693, si:dkey-177p2.18; lysophospholipid hydrolase: pnpla7b (121306685), 121310816, 121310818.
  sn-Glycero-3-phosphocholine => sn-Glycerol 3-phosphate + Choline. sn-Glycero-3-phosphocholine + H2O <=> Choline + sn-Glycerol 3-phosphate (R01030, EC 3.1.4.2). Catalysed by glycerophosphocholine phosphodiesterase GPCPD1: 121315940, 121317062; glycerophosphocholine phosphodiesterase: gdpd5b (121302675).
  sn-Glycerol 3-phosphate <=> Glycerone phosphate. sn-Glycerol 3-phosphate + NAD+ <=> Glycerone phosphate + NADH + H+ (R00842, EC 1.1.1.8). Catalysed by glycerol-3-phosphate dehydrogenase (NAD+): 121308957, gpd1l (121314740), 121322377, 121323390.
  Glycerone phosphate => Acylglycerone phosphate. Acyl-CoA + Glycerone phosphate <=> CoA + Acylglycerone phosphate (R01013, EC 2.3.1.42). Catalysed by glyceronephosphate O-acyltransferase: gnpat (121317038).
  1-Acyl-sn-glycerol 3-phosphate => Phosphatidate. Phosphatidate + CoA <=> 1-Acyl-sn-glycerol 3-phosphate + Acyl-CoA (R02241, EC 2.3.1.51). Catalysed by lysophosphatidate acyltransferase: 121298946, 121304322, agpat2 (121309780); lysocardiolipin and lysophospholipid acyltransferase: 121316203, 121317331; lysophospholipid acyltransferase 1/2: 121313356, 121314808, 121315509, mboat2b (121317542); lysophosphatidic acid acyltransferase / lysophosphatidylinositol acyltransferase: 121312605, agpat4 (121316303), 121320443, 121327762; lysophosphatidiate acyltransferase: agpat5 (121315759), 121316864.
  sn-Glycerol 3-phosphate <=> Glycerone phosphate. sn-Glycerol 3-phosphate + FAD <=> Glycerone phosphate + FADH2 (R00848, EC 1.1.5.3). Catalysed by glycerol-3-phosphate dehydrogenase: 121322287, 121322695.
  sn-Glycerol 3-phosphate => 1-Acyl-sn-glycerol 3-phosphate. sn-Glycerol 3-phosphate + Acyl-CoA <=> 1-Acyl-sn-glycerol 3-phosphate + CoA (R00851, EC 2.3.1.15). Catalysed by glycerol-3-phosphate O-acyltransferase 1/2: gpat2 (121302988), 121321768, gpam (121325494); glycerol-3-phosphate O-acyltransferase 3/4: 121302260, 121303123, gpat3 (121303708), 121314457.
  CDP-glycerol => sn-Glycerol 3-phosphate. CDP-glycerol + H2O <=> CMP + sn-Glycerol 3-phosphate (R00855, EC 3.6.1.16). Catalysed by manganese-dependent ADP-ribose/CDP-alcohol diphosphatase: 121295923, 121296479.
  Phosphatidylserine => 2-Acyl-sn-glycero-3-phosphoserine. Phosphatidylserine + H2O <=> 2-Acyl-sn-glycero-3-phosphoserine + Fatty acid (R04034, EC 3.1.1.111, 3.1.1.32). Catalysed by phosphatidylserine sn-1 acylhydrolase: pla1a (121320747); HRAS-like suppressor 3: 121306027, 121310123, plaat1l.
  2-Acyl-sn-glycero-3-phosphocholine => sn-Glycero-3-phosphocholine. 2-Acyl-sn-glycero-3-phosphocholine + H2O <=> sn-Glycero-3-phosphocholine + Fatty acid (R02747, EC 3.1.1.5). Catalysed by lysophospholipase II: lypla2 (121308402); phospholipase B1, membrane-associated: plb1, 121317693, si:dkey-177p2.18; lysophospholipid hydrolase: pnpla7b, 121310816, 121310818.
  Phosphatidylethanolamine => Phosphatidate. Phosphatidylethanolamine + H2O <=> Ethanolamine + Phosphatidate (R02051, EC 3.1.4.4). Catalysed by phospholipase D1/2: 121305648, 121322911, pld1a; phospholipase D3/4: pld3, 121329666.
  Phosphatidylethanolamine => Ethanolamine phosphate + 1,2-Diacyl-sn-glycerol. Phosphatidylethanolamine + H2O <=> 1,2-Diacyl-sn-glycerol + Ethanolamine phosphate (R02052, EC 3.1.4.62). Catalysed by sphingomyelin synthase / ceramide phosphoethanolamine synthase / phosphatidylethanolamine phospholipase C: 121296427, sgms2a (121321796), 121321862, 121325582.
  Ethanolamine phosphate => Acetaldehyde. Ethanolamine phosphate + H2O <=> Acetaldehyde + Ammonia + Orthophosphate (R00748, EC 4.2.3.2). Catalysed by ethanolamine-phosphate phospho-lyase: 121296472, 121321715.
  Ethanolamine phosphate => N-Methylethanolamine phosphate. S-Adenosyl-L-methionine + Ethanolamine phosphate <=> S-Adenosyl-L-homocysteine + N-Methylethanolamine phosphate (R02037, EC 2.1.1.103). Catalysed by phosphoethanolamine N-methyltransferase: pmt (121310077).
  N-Methylethanolamine phosphate => Phosphodimethylethanolamine. S-Adenosyl-L-methionine + N-Methylethanolamine phosphate <=> S-Adenosyl-L-homocysteine + Phosphodimethylethanolamine (R06868, EC 2.1.1.103). Catalysed by phosphoethanolamine N-methyltransferase: pmt.
  Phosphodimethylethanolamine => Choline phosphate. S-Adenosyl-L-methionine + Phosphodimethylethanolamine <=> S-Adenosyl-L-homocysteine + Choline phosphate (R06869, EC 2.1.1.103). Catalysed by phosphoethanolamine N-methyltransferase: pmt.
  Ethanolamine phosphate => Ethanolamine. Ethanolamine phosphate + H2O <=> Ethanolamine + Orthophosphate (R06870, EC 3.1.3.75). Catalysed by phosphoethanolamine/phosphocholine phosphatase: phospho1.
  Phosphatidylethanolamine => 1-Acyl-sn-glycero-3-phosphoethanolamine. Phosphatidylethanolamine + H2O <=> 1-Acyl-sn-glycero-3-phosphoethanolamine + Fatty acid (R02053, EC 3.1.1.4). Catalysed by secretory phospholipase A2: pla2g12a, 121296830, 121296948, 121296949, 121297064, 121299617, 121300266, 121300306, 121300498, 121307564, 121307656, proca1, 121321758, 121326104, 121326105; phospholipase B1, membrane-associated: plb1, 121317693, si:dkey-177p2.18; cytosolic phospholipase A2: 121323823, 121324293, 121326780, 121330672; calcium-independent phospholipase A2: pla2g6; HRAS-like suppressor 3: 121306027, 121310123, plaat1l.
  1-Acyl-sn-glycero-3-phosphoethanolamine => sn-Glycero-3-phosphoethanolamine. 1-Acyl-sn-glycero-3-phosphoethanolamine + H2O <=> Fatty acid + sn-Glycero-3-phosphoethanolamine (R03416, EC 3.1.1.5). Catalysed by lysophospholipase I: lypla1; phospholipase B1, membrane-associated: plb1, 121317693, si:dkey-177p2.18; lysophospholipid hydrolase: pnpla7b, 121310816, 121310818.
  sn-Glycero-3-phosphoethanolamine => Ethanolamine + sn-Glycerol 3-phosphate. sn-Glycero-3-phosphoethanolamine + H2O <=> Ethanolamine + sn-Glycerol 3-phosphate (R01470, EC 3.1.4.2). Catalysed by glycerophosphocholine phosphodiesterase GPCPD1: 121315940, 121317062; glycerophosphocholine phosphodiesterase: gdpd5b.
  1-Acyl-sn-glycero-3-phosphoethanolamine => Phosphatidylethanolamine. Phosphatidylethanolamine + CoA <=> 1-Acyl-sn-glycero-3-phosphoethanolamine + Acyl-CoA (R04480, EC 2.3.1.23). Catalysed by lysophospholipid acyltransferase: lpcat4; lysophospholipid acyltransferase 5: 121296490, 121325743; lysophospholipid acyltransferase 1/2: 121313356, 121314808, 121315509, mboat2b.
  Phosphatidylethanolamine => 2-Acyl-sn-glycero-3-phosphoethanolamine. Phosphatidylethanolamine + H2O <=> 2-Acyl-sn-glycero-3-phosphoethanolamine + Fatty acid (R02054, EC 3.1.1.32). Catalysed by HRAS-like suppressor 3: 121306027, 121310123, plaat1l.
  2-Acyl-sn-glycero-3-phosphoethanolamine => sn-Glycero-3-phosphoethanolamine. 2-Acyl-sn-glycero-3-phosphoethanolamine + H2O <=> Fatty acid + sn-Glycero-3-phosphoethanolamine (R03417, EC 3.1.1.5). Catalysed by lysophospholipase II: lypla2; phospholipase B1, membrane-associated: plb1, 121317693, si:dkey-177p2.18; lysophospholipid hydrolase: pnpla7b, 121310816, 121310818.
  Phosphatidylethanolamine => Phosphatidylserine. Phosphatidylethanolamine + L-Serine <=> Phosphatidylserine + Ethanolamine (R07376, EC 2.7.8.29). Catalysed by phosphatidylserine synthase 2: 121294898, 121330068.
  CDP-diacylglycerol => Phosphatidylglycerophosphate. CDP-diacylglycerol + sn-Glycerol 3-phosphate <=> CMP + Phosphatidylglycerophosphate (R01801, EC 2.7.8.5). Catalysed by CDP-diacylglycerol---glycerol-3-phosphate 3-phosphatidyltransferase: 121295523.
  CDP-diacylglycerol + Phosphatidylglycerol => Cardiolipin. Phosphatidylglycerol + CDP-diacylglycerol <=> Cardiolipin + CMP (R02030, EC 2.7.8.41). Catalysed by cardiolipin synthase (CMP-forming): crls1 (121317060).
  Monolysocardiolipin => Cardiolipin. Acyl-CoA + Monolysocardiolipin <=> CoA + Cardiolipin (R09037, EC 2.3.1.-). Catalysed by monolysocardiolipin acyltransferase: 121305397; lysocardiolipin and lysophospholipid acyltransferase: 121316203, 121317331.
  CDP-diacylglycerol => 1-Phosphatidyl-D-myo-inositol. CDP-diacylglycerol + myo-Inositol <=> CMP + 1-Phosphatidyl-D-myo-inositol (R01802, EC 2.7.8.11). Catalysed by CDP-diacylglycerol--inositol 3-phosphatidyltransferase: 121305148, cdipt (121306770).
  1-Acylglycerophosphoinositol => 1-Phosphatidyl-D-myo-inositol. Acyl-CoA + 1-Acylglycerophosphoinositol <=> CoA + 1-Phosphatidyl-D-myo-inositol (R09034, EC 2.3.1.-). Catalysed by lysocardiolipin and lysophospholipid acyltransferase: 121316203, 121317331; lysophospholipid acyltransferase 7: mboat7 (121302103); lysophosphatidic acid acyltransferase / lysophosphatidylinositol acyltransferase: 121312605, agpat4, 121320443, 121327762.
  1-Acyl-sn-glycero-3-phosphoserine => Phosphatidylserine. Acyl-CoA + 1-Acyl-sn-glycero-3-phosphoserine <=> CoA + Phosphatidylserine (R09035, EC 2.3.1.-). Catalysed by lysophospholipid acyltransferase: lpcat4; lysophospholipid acyltransferase 5: 121296490, 121325743; lysophospholipid acyltransferase 1/2: 121313356, 121314808, 121315509, mboat2b.
  1-Acyl-sn-glycero-3-phosphoglycerol => Phosphatidylglycerol. Acyl-CoA + 1-Acyl-sn-glycero-3-phosphoglycerol <=> CoA + Phosphatidylglycerol (R09036, EC 2.3.1.-). Catalysed by lysophosphatidylcholine acyltransferase / lyso-PAF acetyltransferase: lpcat2, 121312866, lpcat1; lysophospholipid acyltransferase: lpcat4; lysocardiolipin and lysophospholipid acyltransferase: 121316203, 121317331.

Modules complete in this genome:
  Phosphatidylcholine (PC) biosynthesis, choline => PC (M00090)
  Phosphatidylcholine (PC) biosynthesis, PE => PC (M00091)
  Phosphatidylethanolamine (PE) biosynthesis, ethanolamine => PE (M00092)
